Histidine metabolism in Corynebacterium epidermidicanis DSM 45586
Subsystem of EMBL GEMs Corynebacterium epidermidicanis DSM 45586, a genome-scale metabolic model of Corynebacterium epidermidicanis DSM 45586. It holds 14 reactions and 16 genes.
The model file names no subsystems; reactions are grouped by the subsystem or pathway that their identifiers have in BiGG, VMH, KEGG or MetaCyc, so a group may be only a fragment of its pathway.

reaction | equation | compartment | EC | gene rule | PMID
Phosphoribosylpyrophosphate synthetase | ATP + Alpha-D-Ribose 5-phosphate <=> AMP + H+ + 5-Phospho-alpha-D-ribose 1-diphosphate | cytosol | 2.7.6.1 | WP_047239876.1 | -
ATP phosphoribosyltransferase | ATP + 5-Phospho-alpha-D-ribose 1-diphosphate => Diphosphate + 1-(5-Phosphoribosyl)-ATP | cytosol | 2.4.2.17 | WP_047240224.1 | -
Phosphoribosyl-ATP pyrophosphatase | H2O + 1-(5-Phosphoribosyl)-ATP => H+ + Diphosphate + 1-(5-Phosphoribosyl)-AMP | cytosol | 3.6.1.31 | WP_047240225.1 | -
Phosphoribosyl-AMP cyclohydrolase | H2O + 1-(5-Phosphoribosyl)-AMP => 1-(5-Phosphoribosyl)-5-[(5-phosphoribosylamino)methylideneamino]imidazole-4-carboxamide | cytosol | 3.5.4.19 | WP_047240495.1 | -
1-(5-phosphoribosyl)-5-[(5-phosphoribosylamino)methylideneamino)imidazole-4-carboxamide isomerase | 1-(5-Phosphoribosyl)-5-[(5-phosphoribosylamino)methylideneamino]imidazole-4-carboxamide <=> 5-[(5-phospho-1-deoxyribulos-1-ylamino)methylideneamino]-1-(5-phosphoribosyl)imidazole-4-carboxamide | cytosol | 5.3.1.16 | WP_047240498.1 | -
Imidazole-glycerol-3-phosphate synthase | L-Glutamine + 5-[(5-phospho-1-deoxyribulos-1-ylamino)methylideneamino]-1-(5-phosphoribosyl)imidazole-4-carboxamide => 5-Amino-1-(5-Phospho-D-ribosyl)imidazole-4-carboxamide + D-erythro-1-(Imidazol-4-yl)glycerol 3-phosphate + L-Glutamate + H+ | cytosol | 4.1.3.- | WP_047240496.1 | -
Imidazoleglycerol-phosphate dehydratase | D-erythro-1-(Imidazol-4-yl)glycerol 3-phosphate => H2O + 3-(Imidazol-4-yl)-2-oxopropyl phosphate | cytosol | 4.2.1.19 | WP_047240501.1 | -
Histidinol-phosphate transaminase | L-Glutamate + 3-(Imidazol-4-yl)-2-oxopropyl phosphate => 2-Oxoglutarate + L-Histidinol phosphate | cytosol | 2.6.1.9 | WP_047240502.1 or WP_047240607.1 or WP_047240680.1 | -
Histidinol-phosphatase | H2O + L-Histidinol phosphate => L-Histidinol + Phosphate | cytosol | 3.1.3.15 | WP_047239757.1 | -
Histidinol dehydrogenase | H2O + L-Histidinol + 2 NAD+ => 3 H+ + L-Histidine + 2 NADH | cytosol | 1.1.1.23 | WP_047240503.1 | -
Histidase r | L-Histidine => Ammonium + Urocanate | cytosol | 4.3.1.3 | WP_047240667.1 | -
Urocanase | H2O + Urocanate => 4-Imidazolone-5-propanoate | cytosol | 4.2.1.49 | WP_047240665.1 | -
Imidazolonepropionase | H2O + 4-Imidazolone-5-propanoate => H+ + N-Formimidoyl-L-glutamate | cytosol | 3.5.2.7 | WP_047240666.1 | -
Formimidoylglutamase | H+ + H2O + N-Formimidoyl-L-glutamate => L-Glutamate + Formamide | cytosol | 3.5.3.8 | WP_047241458.1 | -

Genes: WP_047240224.1, WP_047241458.1, WP_047240667.1, WP_047240503.1, WP_047239757.1, WP_047240502.1, WP_047240607.1, WP_047240680.1, WP_047240496.1, WP_047240501.1, WP_047240666.1, WP_047240495.1, WP_047240225.1, WP_047240498.1, WP_047239876.1, WP_047240665.1